Organism: Medicago truncatula
Source: MapMan bin assignment (PLAZA 5.0)

Genes assigned to this bin (1):
- Medtr4g109650

MapMan bin: Cellular respiration > oxidative phosphorylation > NADH dehydrogenase complex > non-core modules > alpha subcomplex > component NDUFA7
Identifier: 2.4.1.4.1.6
Parent bin: Cellular respiration > oxidative phosphorylation > NADH dehydrogenase complex > non-core modules > alpha subcomplex
